Pyruvate metabolism - Francisella opportunistica
KEGG pathway foo00620
Organism: Francisella opportunistica (Prokaryotes > Bacteria > other Gammaproteobacteria > Francisella)
Genes are placed on KEGG's reference pathway by orthology. The organism may not use every step.
Class: Metabolism > Carbohydrate metabolism

[Pyruvate oxidation, pyruvate => acetyl-CoA (module M00307, complete in this genome)]
(1) Pyruvate + Thiamin diphosphate => 2-(alpha-Hydroxyethyl)thiamine diphosphate. Pyruvate + Thiamin diphosphate <=> 2-(alpha-Hydroxyethyl)thiamine diphosphate + CO2 (R00014, EC 1.2.4.1). Catalysed by pyruvate dehydrogenase E1 component: aceE (CGC45_01445).
(2) 2-(alpha-Hydroxyethyl)thiamine diphosphate + Enzyme N6-(lipoyl)lysine <=> [Dihydrolipoyllysine-residue acetyltransferase] S-acetyldihydrolipoyllysine + Thiamin diphosphate (R03270, EC 1.2.4.1). Catalysed by pyruvate dehydrogenase E1 component: aceE.
(3) [Dihydrolipoyllysine-residue acetyltransferase] S-acetyldihydrolipoyllysine <=> Acetyl-CoA + Enzyme N6-(dihydrolipoyl)lysine. Acetyl-CoA + Enzyme N6-(dihydrolipoyl)lysine <=> CoA + [Dihydrolipoyllysine-residue acetyltransferase] S-acetyldihydrolipoyllysine (R02569, EC 2.3.1.12). Catalysed by pyruvate dehydrogenase E2 component (dihydrolipoyllysine-residue acetyltransferase): aceF (CGC45_01450).
  Alternative to steps 1-3: Pyruvate => Acetyl-CoA. Pyruvate + CoA + NAD+ <=> Acetyl-CoA + CO2 + NADH + H+ (R00209, EC 1.2.1.104). Catalysed by pyruvate dehydrogenase E1 component: aceE; dihydrolipoyl dehydrogenase: lpdA (CGC45_01455); pyruvate dehydrogenase E2 component (dihydrolipoyllysine-residue acetyltransferase): aceF.
(4) Enzyme N6-(dihydrolipoyl)lysine <=> Enzyme N6-(lipoyl)lysine. Enzyme N6-(dihydrolipoyl)lysine + NAD+ <=> Enzyme N6-(lipoyl)lysine + NADH + H+ (R07618, EC 1.8.1.4). Catalysed by dihydrolipoyl dehydrogenase: lpdA.

[Phosphate acetyltransferase-acetate kinase pathway, acetyl-CoA => acetate (module M00579, complete in this genome)]
(1) Acetyl-CoA <=> Acetyl phosphate. Acetyl-CoA + Orthophosphate <=> CoA + Acetyl phosphate (R00230, EC 2.3.1.8). Catalysed by phosphate acetyltransferase: CGC45_00460.
(2) Acetyl phosphate <=> Acetate. ATP + Acetate <=> ADP + Acetyl phosphate (R00315, EC 2.7.2.1). Catalysed by acetate kinase: CGC45_00455.

[Further reactions]
  Pyruvate <=> Phosphoenolpyruvate. ATP + Pyruvate + Orthophosphate <=> AMP + Phosphoenolpyruvate + Diphosphate (R00206, EC 2.7.9.1). Catalysed by pyruvate, orthophosphate dikinase: CGC45_00145.
  Oxaloacetate <=> (S)-Malate. (S)-Malate + NAD+ <=> Oxaloacetate + NADH + H+ (R00342, EC 1.1.1.37). Catalysed by malate dehydrogenase: mdh (CGC45_03715).
  Phosphoenolpyruvate => Pyruvate. ATP + Pyruvate <=> ADP + Phosphoenolpyruvate (R00200, EC 2.7.1.40). Catalysed by pyruvate kinase: pyk (CGC45_02315).
  Acetate <=> Acetyl adenylate. ATP + Acetate <=> Diphosphate + Acetyl adenylate (R00316, EC 6.2.1.1). Catalysed by acetyl-CoA synthetase: acs (CGC45_04975).
  Acetyl adenylate <=> Acetyl-CoA. Acetyl adenylate + CoA <=> AMP + Acetyl-CoA (R00236, EC 6.2.1.1). Catalysed by acetyl-CoA synthetase: acs.
  (S)-Malate <=> Pyruvate. (S)-Malate + NAD+ <=> Pyruvate + CO2 + NADH + H+ (R00214, EC 1.1.1.38). Catalysed by malate dehydrogenase (oxaloacetate-decarboxylating): CGC45_06805.
  Acetyl-CoA => Malonyl-CoA. ATP + Acetyl-CoA + HCO3- <=> ADP + Orthophosphate + Malonyl-CoA (R00742, EC 6.4.1.2). Catalysed by acetyl-CoA carboxylase, biotin carboxylase subunit: accC (CGC45_06185); acetyl-CoA carboxylase carboxyl transferase subunit alpha: CGC45_01365; acetyl-CoA carboxylase carboxyl transferase subunit beta: CGC45_01235; acetyl-CoA carboxylase biotin carboxyl carrier protein: accB (CGC45_06190).
  Acetyl-CoA => alpha-Isopropylmalate. alpha-Isopropylmalate + CoA <=> Acetyl-CoA + 3-Methyl-2-oxobutanoic acid + H2O (R01213, EC 2.3.3.13). Catalysed by 2-isopropylmalate synthase: CGC45_00135.
  (R)-Lactate => Pyruvate. (R)-Lactate + Acceptor <=> Pyruvate + Reduced acceptor (R00297, EC 1.1.99.6). Catalysed by D-lactate dehydrogenase: CGC45_05480.
  (R)-Lactate <=> Pyruvate. (R)-Lactate + NAD+ <=> Pyruvate + NADH + H+ (R00704, EC 1.1.1.28). Catalysed by D-lactate dehydrogenase: CGC45_08705.
  Oxaloacetate <=> Phosphoenolpyruvate. ATP + Oxaloacetate <=> ADP + Phosphoenolpyruvate + CO2 (R00341, EC 4.1.1.49). Catalysed by phosphoenolpyruvate carboxykinase (ATP): CGC45_06305.
  Phosphoenolpyruvate => Pyruvate. Nucleoside triphosphate + Pyruvate <=> NDP + Phosphoenolpyruvate (R02320, EC 2.7.1.40). Catalysed by pyruvate kinase: pyk.
  (S)-Malate <=> Fumarate. (S)-Malate <=> Fumarate + H2O (R01082, EC 4.2.1.2). Catalysed by fumarate hydratase, class I: CGC45_07255; fumarate hydratase, class II: fumC (CGC45_01005).
  (S)-Lactate => Pyruvate. (S)-Lactate + 2 Ferricytochrome c <=> Pyruvate + 2 Ferrocytochrome c + 2 H+ (R00196, EC 1.1.2.3). Catalysed by L-lactate dehydrogenase (cytochrome): CGC45_05080.
  Ethanol <=> Acetaldehyde. Ethanol + NAD+ <=> Acetaldehyde + NADH + H+ (R00754, EC 1.1.1.1). Catalysed by S-(hydroxymethyl)glutathione dehydrogenase / alcohol dehydrogenase: CGC45_06970; alcohol dehydrogenase, propanol-preferring: CGC45_04635.
  (R)-S-Lactoylglutathione => (R)-Lactate. (R)-S-Lactoylglutathione + H2O <=> Glutathione + (R)-Lactate (R01736, EC 3.1.2.6). Catalysed by hydroxyacylglutathione hydrolase: CGC45_02100.
  (R)-S-Lactoylglutathione <=> Methylglyoxal. (R)-S-Lactoylglutathione <=> Glutathione + Methylglyoxal (R02530, EC 4.4.1.5). Catalysed by lactoylglutathione lyase: gloA (CGC45_02985).

[Modules complete in this genome]
  Phosphate acetyltransferase-acetate kinase pathway, acetyl-CoA => acetate (M00579)
  Pyruvate oxidation, pyruvate => acetyl-CoA (M00307)
